Protein biosynthesis > organelle machinery > mitochondrial ribosome > mitochondrial ribosome-associated proteins > regulatory protein (PPR336)
Calamus simplicifolius, MapMan bin assignment (PLAZA 5.0)

Identifier: 17.7.1.3.2
Parent bin: Protein biosynthesis > organelle machinery > mitochondrial ribosome > mitochondrial ribosome-associated proteins

Genes assigned to this bin (2):
- CALSI_Maker00006855
- CALSI_Maker00019883
